Hypertrophic cardiomyopathy - Physeter macrocephalus (sperm whale)
KEGG pathway pcad05410
Organism: Physeter macrocephalus (sperm whale) (Eukaryotes > Animals > Mammals > Artiodactyla)
Genes are placed on KEGG's reference pathway by orthology. The organism may not use every step.
Class: Human Diseases > Cardiovascular disease

Hypertrophic cardiomyopathy (HCM) is a primary myocardial disorder with an autosomal dominant pattern of inheritance that is characterized by hypertrophy of the left ventricles with histological features of myocyte hypertrophy, myfibrillar disarray, and interstitial fibrosis. HCM is one of the most common inherited cardiac disorders, with a prevalence in young adults of 1 in 500. Hundreds of mutations in the genes that encode protein constituents of the sarcomere have been identified in HCM. These mutations increase the Ca2+ sensitivity of cardiac myofilaments. Increased myofilament Ca2+ sensitivity is expected to increase the ATP utilization by actomyosin at submaximal Ca2+ concentrations, which might cause an imbalance in energy supply and demand in the heart under severe stress. The inefficient use of ATP suggests that an inability to maintain normal ATP levels could be the central abnormality. This theory might be supported by the discovery of the role of a mutant PRKAG2 gene in HCM, which in active form acts as a central sensing mechanism protecting cells from depletion of ATP supplies. The increase in the myfilament Ca2+ sensitivity well account for the diastolic dysfunction of model animals as well as human patients of HCM. It has been widely proposed that left ventricular hypertrophy is not a primary manifestation but develops as compensatory response to sarcomere dysfunction.

[Interactions and regulation (reference wiring, genes placed by orthology)]
* LAMA2/LAMA1 binds DAG1.
* DAG1 binds DAG1.
* ITGB1 group (ITGB1, ITGB3, ITGB4, ITGB5, ITGB6, ITGB7, ITGB8) binds ACTG1/102988905 [ACTB_G1]/112063645 [ACTB_G1].
* SSPN binds the complex of SGCD + SGCG/SGCZ + SGCB + SGCA/SGCE.
* DTNA binds the complex of SNTA1/SNTB2/SNTB1 + NOS1.
* CAV3/112064949 [CAV3] binds NOS1.
* TNNC1 binds TNNI3 and TNNT2.
* TNNT2 binds TNNI3 and TPM1 group (TPM1, TPM2, TPM3, TPM4, 102975708 [TPM2]).
* TNNI3 binds ACTC1.
* ACTC1 binds TPM1 group and MYH6/102978583 [MYH6_7]/114487067 [MYH6_7].
* MYH6/102978583 [MYH6_7]/114487067 [MYH6_7] binds MYL3 and MYL2.
* 102974892 [MYBPC3]/114487947 [MYBPC3] binds MYH6/102978583 [MYH6_7]/114487067 [MYH6_7].

[Genes]
* SGCE (102973442): epsilon-sarcoglycan isoform X1 [K27061]
* CACNG5 (102973556): voltage-dependent calcium channel gamma-5 subunit [K04870]
* CACNG3 (102974079): voltage-dependent calcium channel gamma-3 subunit [K04868]
* CACNG1 (102974321): voltage-dependent calcium channel gamma-1 subunit isoform X2 [K04866]
* CACNG4 (102974606): voltage-dependent calcium channel gamma-4 subunit [K04869]
* RYR2 (102974889): ryanodine receptor 2 [K04962]
* 102974892: myosin-binding protein C, cardiac-type [K12568]
* TGFB1 (102975643): transforming growth factor beta-1 proprotein isoform X1 [K13375]
* 102975708: tropomyosin 2 [K10374]
* CACNA1D (102976068): voltage-dependent L-type calcium channel subunit alpha-1D isoform X1 [K04851]
* SNTB2 (102976520): beta-2-syntrophin [K24064]
* ITGA1 (102976588): integrin alpha-1 isoform X1 [K06480]
* ITGB7 (102976793): integrin beta-7 [K06590]
* TGFB3 (102977345): transforming growth factor beta-3 proprotein [K13377]
* SLC8A2 (102977412): sodium/calcium exchanger 2 [K05849]
* CACNB4 (102977440): voltage-dependent L-type calcium channel subunit beta-4 isoform X2 [K04865]
* LMNA (102977546): lamin isoform X1 [K12641]
* ITGA2 (102977795): integrin alpha-2 [K06481]
* ITGA4 (102977938): integrin alpha-4 [K06483]
* SNTB1 (102978365): beta-1-syntrophin [K24064]
* 102978583: myosin heavy chain 6/7 [K17751]
* TTN (102978588): titin [K12567; EC 2.7.11.1]
* SGCZ (102978603): zeta-sarcoglycan isoform X1 [K27062]
* MYL3 (102978650): myosin light chain 3 [K12749]
* ITGA9 (102978662): integrin alpha-9 isoform X1 [K06585]
* CACNB2 (102978810): voltage-dependent L-type calcium channel subunit beta-2 isoform X2 [K04863]
* SGCG (102979408): gamma-sarcoglycan [K12564]
* MYH6 (102979950): myosin-6 isoform X1 [K17751]
* ITGA7 (102980052): integrin alpha-7 isoform X6 [K06583]
* IL6 (102980126): interleukin-6 [K05405]
* DES (102980525): desmin isoform X1 [K07610]
* DAG1 (102980567): dystroglycan 1 isoform X1 [K06265]
* ITGAV (102980851): integrin alpha-V [K06487]
* CACNA2D3 (102981182): voltage-dependent calcium channel subunit alpha-2/delta-3 [K04860]
* LAMA2 (102981656): laminin subunit alpha-2 [K05637]
* PRKAG1 (102982412): 5'-AMP-activated protein kinase subunit gamma-1 isoform X2 [K07200]
* ITGA3 (102982420): integrin alpha-3 isoform X2 [K06482]
* ITGB8 (102982672): integrin beta-8 [K06591]
* CACNG6 (102982900): voltage-dependent calcium channel gamma-6 subunit [K04871]
* ITGA5 (102983046): integrin alpha-5 [K06484]
* TNF (102983069): tumor necrosis factor [K03156]
* CACNG2 (102983140): voltage-dependent calcium channel gamma-2 subunit [K04867]
* SLC8A1 (102983208): sodium/calcium exchanger 1 isoform X4 [K05849]
* ITGA10 (102983262): LOW QUALITY PROTEIN: integrin alpha-10 [K06586]
* MYL2 (102983557): myosin regulatory light chain 2, ventricular/cardiac muscle isoform [K10351]
* CACNG7 (102983558): voltage-dependent calcium channel gamma-7 subunit [K04872]
* SGCA (102983909): alpha-sarcoglycan isoform X3 [K12565]
* SSPN (102984550): sarcospan [K22194]
* ITGB1 (102984702): integrin beta-1 isoform X2 [K05719]
* SNTA1 (102985009): alpha-1-syntrophin isoform X2 [K24063]
* ACE (102985025): angiotensin-converting enzyme [K01283; EC 3.4.15.1]
* ATP2A2 (102985121): sarcoplasmic/endoplasmic reticulum calcium ATPase 2 isoform X1 [K05853; EC 7.2.2.10]
* ITGB4 (102985278): integrin beta-4 isoform X3 [K06525]
* 102985307: LOW QUALITY PROTEIN: uncharacterized protein LOC102985307 [K01283; EC 3.4.15.1]
* TNNC1 (102985457): troponin C, slow skeletal and cardiac muscles [K05865]
* CACNB3 (102985520): voltage-dependent L-type calcium channel subunit beta-3 isoform X1 [K04864]
* TNNI3 (102986127): troponin I, cardiac muscle isoform X2 [K12044]
* TPM1 (102986180): tropomyosin alpha-1 chain isoform X2 [K10373]
* CACNG8 (102986375): voltage-dependent calcium channel gamma-8 subunit [K04873]
* PRKAA1 (102987031): 5'-AMP-activated protein kinase catalytic subunit alpha-1 isoform X1 [K07198; EC 2.7.11.31]
* CACNA1S (102987099): voltage-dependent L-type calcium channel subunit alpha-1S isoform X10 [K04857]
* 102987197: sarcoplasmic/endoplasmic reticulum calcium ATPase 3 [K05853; EC 7.2.2.10]
* ATP2A1 (102987672): sarcoplasmic/endoplasmic reticulum calcium ATPase 1 isoform X1 [K05853; EC 7.2.2.10]
* TPM3 (102987698): tropomyosin alpha-3 chain isoform X4 [K09290]
* TNNT2 (102987963): troponin T, cardiac muscle isoform X1 [K12045]
* EMD (102988035): emerin isoform X1 [K12569]
* ACTG1 (102988048): actin, cytoplasmic 2 [K05692]
* TPM2 (102988158): tropomyosin beta chain isoform X2 [K10374]
* CACNA2D1 (102988187): voltage-dependent calcium channel subunit alpha-2/delta-1 isoform X6 [K04858]
* ITGB3 (102988740): integrin beta-3 isoform X2 [K06493]
* 102988905: actin, cytoplasmic 1 [K05692]
* CACNA2D4 (102989228): voltage-dependent calcium channel subunit alpha-2/delta-4 [K04861]
* CACNA1C (102989784): voltage-dependent L-type calcium channel subunit alpha-1C isoform X1 [K04850]
* EDN1 (102990236): endothelin-1 [K16366]
* ITGA8 (102990518): integrin alpha-8 isoform X1 [K06584]
* IGF1 (102990550): insulin-like growth factor I isoform X1 [K05459]
* PRKAG2 (102990899): 5'-AMP-activated protein kinase subunit gamma-2 isoform X5 [K07200]
* SGCB (102991280): beta-sarcoglycan [K12566]
* PRKAA2 (102991456): 5'-AMP-activated protein kinase catalytic subunit alpha-2 [K07198; EC 2.7.11.31]
* AGT (102991481): angiotensinogen [K09821]
* CAV3 (102991626): caveolin-3 [K12959]
* NOS1 (102991967): nitric oxide synthase, brain [K13240; EC 1.14.13.39]
* CACNA1F (102992313): voltage-dependent L-type calcium channel subunit alpha-1F isoform X1 [K04853]
* DTNA (102992322): dystrobrevin alpha isoform X10 [K26998]
* ITGB6 (102992382): integrin beta-6 isoform X1 [K06589]
* TPM4 (102992634): tropomyosin alpha-4 chain isoform X1 [K10375]
* LAMA1 (102992685): laminin subunit alpha-1 [K05637]
* TGFB2 (102993033): transforming growth factor beta-2 proprotein isoform X1 [K13376]
* 102993151: voltage-dependent calcium channel alpha-2/delta-2 [K04859]
* PRKAG3 (102993441): 5'-AMP-activated protein kinase subunit gamma-3 isoform X1 [K07200]
* ITGA6 (102993444): integrin alpha-6 isoform X2 [K06485]
* PRKAB2 (102993617): 5'-AMP-activated protein kinase subunit beta-2 [K07199]
* ITGA2B (102994051): integrin alpha-IIb isoform X5 [K06476]
* ITGA11 (102994576): integrin alpha-11 isoform X1 [K06587]
* ITGB5 (102995205): integrin beta-5 [K06588]
* CACNB1 (102995288): voltage-dependent L-type calcium channel subunit beta-1 isoform X1 [K04862]
* PRKAB1 (102995296): 5'-AMP-activated protein kinase subunit beta-1 isoform X1 [K07199]
* ACTC1 (102996486): actin, alpha cardiac muscle 1 [K12314]
* SGCD (102996913): delta-sarcoglycan [K12563]
* 112063645: actin, cytoplasmic 1 isoform X2 [K05692]
* 112064949: caveolin-3-like [K12959]
* 114483958: sodium/calcium exchanger 3 [K05849]
* 114487067: myosin heavy chain 6/7 [K17751]
* 114487947: myosin-binding protein C, cardiac-type [K12568]

[Compounds on the reference map, across all species]
ATP; Calcium cation; Sodium cation

[Diseases]
* Hypertrophic cardiomyopathy (H00292)

[Related pathways]
* Cardiac muscle contraction; TGF-beta signaling pathway; ECM-receptor interaction; Renin-angiotensin system; JAK-STAT signaling pathway
